Prostaglandin biosynthesis in Panagrellus redivivus

Class: Lipid metabolism. Proteins placed by automatic annotation (unreviewed entries).

Member: prostaglandin-E synthase (EC 5.3.99.3). Genes: A0A7E4ZVK8
  prostaglandin H2 = prostaglandin E2 [RHEA:12893]
  prostaglandin H2 = (12S)-hydroxy-(5Z,8E,10E)-heptadecatrienoate + malonaldehyde [RHEA:48644]
